DTMP biosynthesis via salvage pathway in Ruegeria atlantica

Class: Pyrimidine metabolism. Proteins placed by automatic annotation (unreviewed entries).

Sub-pathway: dTMP from thymine
Step 1 of 2: thymidine phosphorylase (EC 2.4.2.4); pyrimidine-nucleoside phosphorylase (EC 2.4.2.2). Genes: deoA (RUM4293_03182, A0A0N7LP56)
  thymidine + phosphate = 2-deoxy-alpha-D-ribose 1-phosphate + thymine [RHEA:16037]
